L-lysine biosynthesis via DAP pathway in Draconibacterium halophilum

Class: Amino-acid biosynthesis. Proteins placed by automatic annotation (unreviewed entries).

Sub-pathway: (S)-tetrahydrodipicolinate from L-aspartate
Step 1 of 4: aspartate kinase (EC 2.7.2.4). Genes: G0Q07_04735 (A0A6C0RAP2), G0Q07_04535 (A0A6C0RC33)
  L-aspartate + ATP = 4-phospho-L-aspartate + ADP [RHEA:23776]
Step 2 of 4: aspartate-semialdehyde dehydrogenase (EC 1.2.1.11). Genes: asd (G0Q07_04625, A0A6C0RD51)
  L-aspartate 4-semialdehyde + phosphate + NADP(+) = 4-phospho-L-aspartate + NADPH + H(+) [RHEA:24284]
Step 3 of 4: 4-hydroxy-tetrahydrodipicolinate synthase (EC 4.3.3.7). Genes: dapA (G0Q07_09720, A0A6C0RD43)
  L-aspartate 4-semialdehyde + pyruvate = (2S,4S)-4-hydroxy-2,3,4,5-tetrahydrodipicolinate + H2O + H(+) [RHEA:34171]
Step 4 of 4: 4-hydroxy-tetrahydrodipicolinate reductase (EC 1.17.1.8). Genes: dapB (G0Q07_13700, A0A6C0RDH5)
  (S)-2,3,4,5-tetrahydrodipicolinate + NADP(+) + H2O = (2S,4S)-4-hydroxy-2,3,4,5-tetrahydrodipicolinate + NADPH + H(+) [RHEA:35331]
  (S)-2,3,4,5-tetrahydrodipicolinate + NAD(+) + H2O = (2S,4S)-4-hydroxy-2,3,4,5-tetrahydrodipicolinate + NADH + H(+) [RHEA:35323]

Sub-pathway: LL-2,6-diaminopimelate from (S)-tetrahydrodipicolinate (aminotransferase route)
Step 1 of 1: LL-diaminopimelate aminotransferase (EC 2.6.1.83). Genes: dapL (G0Q07_03900, A0A6C0RA12)
  (2S,6S)-2,6-diaminopimelate + 2-oxoglutarate = (S)-2,3,4,5-tetrahydrodipicolinate + L-glutamate + H2O + H(+) [RHEA:23988]

Sub-pathway: DL-2,6-diaminopimelate from LL-2,6-diaminopimelate
Step 1 of 1: diaminopimelate epimerase (EC 5.1.1.7). Genes: dapF (G0Q07_03910, A0A6C0RCT3)
  (2S,6S)-2,6-diaminopimelate = meso-2,6-diaminopimelate [RHEA:15393]

Sub-pathway: L-lysine from DL-2,6-diaminopimelate
Step 1 of 1: diaminopimelate decarboxylase (EC 4.1.1.20). Genes: lysA (G0Q07_03620, A0A6C0R9N8)
  meso-2,6-diaminopimelate + H(+) = L-lysine + CO2 [RHEA:15101]
